Central Metabolism in Salinispora arenicola CNS 205
Subsystem of EMBL GEMs Salinispora arenicola CNS 205, a genome-scale metabolic model of Salinispora arenicola CNS 205. It holds 5 reactions and 9 genes.
The model file names no subsystems; reactions are grouped by the subsystem or pathway that their identifiers have in BiGG, VMH, KEGG or MetaCyc, so a group may be only a fragment of its pathway.

reaction | equation | compartment | EC | gene rule | PMID
Fumarate reductase / succinate dehydrogenase (irreversible) (periplasmic, membrane potential dissipating) | Menaquinone 8 [cytosol] + Succinate [cytosol] + 2 H+ [periplasm] => Fumarate [cytosol] + 2 H+ [cytosol] + Menaquinol 8 [cytosol] | several | - | WP_012181898.1 and WP_012181899.1 and FB564_RS23245 [WP_012181900_1] | -
Gamma-hydroxybutyrate dehydrogenase (NADPH) | H+ + Nicotinamide adenine dinucleotide phosphate - reduced + Succinic semialdehyde <=> Gamma-hydroxybutyrate + Nicotinamide adenine dinucleotide phosphate | cytosol | 1.1.1.-, 1.1.1. | WP_012182367.1 | -
Isobutyryl-CoA mutase | Butanoyl-CoA <=> Isobutyryl-CoA | cytosol | 5.4.99.13 | FB564_RS02475 [WP_012181005_1] and icmB [WP_012184223_1] | -
Inositol 2-dehydrogenase | Myo-Inositol + Nicotinamide adenine dinucleotide => H+ + Nicotinamide adenine dinucleotide - reduced + 2-Inosose | cytosol | 1.1.1.18 | WP_012181877.1 or WP_012182632.1 | -
Pyruvate,phosphate dikinase. | ATP + Phosphate + Pyruvate => AMP + H+ + Phosphoenolpyruvate + Diphosphate | cytosol | 2.7.9.1 | ppdK [WP_012183839_1] | -